L-asparagine biosynthesis in Dimorphilus gyrociliatus

Class: Amino-acid biosynthesis. Proteins placed by automatic annotation (unreviewed entries).

Sub-pathway: L-asparagine from L-aspartate (L-Gln route)
Step 1 of 1: asparagine synthase (glutamine-hydrolyzing) (EC 6.3.5.4). Genes: DGYR_LOCUS5584 (A0A7I8VL37)
  L-aspartate + L-glutamine + ATP + H2O = L-asparagine + L-glutamate + AMP + diphosphate + H(+) [RHEA:12228]
